tRNA modification in Phototrophicus methaneseepsis ZRK33

Genome GCF_015500095.1 (Chloroflexota); 27 of 67 orthologous groups present.

- MiaA, tRNA A37 N6-isopentenylltransferase MiaA (COG0324; EC 2.5.1.75): G4Y79_RS17180 (WP_195169492.1, 316 aa)
- MiaB, tRNA A37 methylthiotransferase MiaB (COG0621; EC 2.8.4.3): G4Y79_RS11045 (WP_195172939.1, 428 aa), G4Y79_RS19020 (WP_195169832.1, 458 aa), G4Y79_RS21125 (WP_195170228.1, 483 aa)
- TsaB, tRNA A37 threonylcarbamoyladenosine modification protein TsaB (COG1214): G4Y79_RS08205 (WP_195172407.1, 237 aa)
- TsaC, tRNA A37 threonylcarbamoyladenosine synthetase subunit TsaC/SUA5/YrdC (COG0009; EC 2.7.7.87): G4Y79_RS10265 (WP_195172800.1, 353 aa)
- TsaD, tRNA A37 threonylcarbamoyltransferase TsaD (COG0533; EC 2.3.1.234): G4Y79_RS05980 (WP_195171989.1, 355 aa)
- TsaE, tRNA A37 threonylcarbamoyladenosine biosynthesis protein TsaE (COG0802): G4Y79_RS08200 (WP_195172406.1, 166 aa)
- Trm11, tRNA G10 N-methylase Trm11 (COG1041; EC 2.1.1.214): G4Y79_RS03590 (WP_195171544.1, 333 aa), G4Y79_RS03735 (WP_195171572.1, 234 aa), G4Y79_RS04470 (WP_195171705.1, 1347 aa)
- TrmB, tRNA G46 N7-methylase TrmB (COG0220; EC 2.1.1.33): G4Y79_RS11680 (WP_195173057.1, 334 aa)
- TrmD, tRNA G37 N-methylase TrmD (COG0336; EC 2.1.1.228): G4Y79_RS02310 (WP_228845372.1, 307 aa)
- MnmA, tRNA U34 2-thiouridine synthase MnmA/TrmU, contains the PP-loop ATPase domain (COG0482; EC 2.8.1.13): G4Y79_RS15585 (WP_195169197.1, 367 aa)
- PcnB, tRNA nucleotidyltransferase/poly(A) polymerase (COG0617; EC 2.7.7.72): G4Y79_RS13000 (WP_195168704.1, 867 aa), G4Y79_RS13445 (WP_195168791.1, 485 aa)
- QueA, S-adenosylmethionine:tRNA-ribosyltransferase-isomerase (queuine synthetase) (COG0809; EC 2.4.99.17): G4Y79_RS15720 (WP_195169224.1, 355 aa)
- QueG, Epoxyqueuosine reductase QueG (queuosine biosynthesis) (COG1600; EC 1.17.99.6): G4Y79_RS08895 (WP_195172539.1, 460 aa), G4Y79_RS08915 (WP_195172542.1, 460 aa), G4Y79_RS19265 (WP_195169880.1, 381 aa)
- SpoU, tRNA G18 (ribose-2'-O)-methylase SpoU (COG0566; EC 2.1.1.34): G4Y79_RS00860 (WP_195171025.1, 245 aa), G4Y79_RS05885 (WP_195171972.1, 269 aa), G4Y79_RS08510 (WP_195172466.1, 253 aa), G4Y79_RS17270 (WP_195169508.1, 266 aa), G4Y79_RS20310 (WP_195170078.1, 258 aa), G4Y79_RS23270 (WP_195170642.1, 227 aa)
- TadA, tRNA(Arg) A34 adenosine deaminase TadA (COG0590; EC 3.5.4.33): G4Y79_RS20655 (WP_195170137.1, 177 aa)
- RluF, tRNA(Tyr)-35 pseudouridylate synthase RluF (COG1187): G4Y79_RS13240 (WP_195168752.1, 296 aa), G4Y79_RS18195 (WP_195173309.1, 193 aa)
- Tgt, Queuine/archaeosine tRNA-ribosyltransferase (COG0343; EC 2.4.2.29): G4Y79_RS19215 (WP_195169871.1, 371 aa)
- TilS, tRNA(Ile)-lysidine synthase TilS/MesJ or tRNA-C32 2-thiocytidine synthase TtcA (COG0037; EC 6.3.4.19;EC 2.8.1.-): G4Y79_RS18270 (WP_195169691.1, 471 aa), G4Y79_RS18685 (WP_195169769.1, 122 aa)
- TrmA, tRNA/tmRNA/rRNA uracil-C5-methylase, TrmA/RlmC/RlmD family (COG2265; EC 2.1.1.35;EC 2.1.1.189;EC 2.1.1.190): G4Y79_RS08995 (WP_195172557.1, 406 aa), G4Y79_RS19675 (WP_195169957.1, 398 aa)
- TrmFO, Folate-dependent tRNA-U54 methylase TrmFO/GidA (COG1206; EC 2.1.1.74): G4Y79_RS15995 (WP_195169277.1, 456 aa)
- CmoM, tRNA-U34 5-carboxymethoxyuridine methylase CmoM (COG2227; EC:2.1.1.-): G4Y79_RS00720 (WP_195170997.1, 419 aa), G4Y79_RS02245 (WP_195171285.1, 249 aa), G4Y79_RS07415 (WP_195172256.1, 235 aa), G4Y79_RS08075 (WP_195172381.1, 291 aa), G4Y79_RS08080 (WP_195172382.1, 307 aa), G4Y79_RS08180 (WP_195172402.1, 187 aa), G4Y79_RS14845 (WP_195169056.1, 261 aa), G4Y79_RS17855 (WP_195169611.1, 251 aa), G4Y79_RS22235 (WP_195170439.1, 257 aa), G4Y79_RS23670 (WP_195170718.1, 203 aa)
- TapT, tRNA-U47 aminocarboxypropyltransferase TapT (COG1187; EC:2.5.1.25): G4Y79_RS13240 (WP_195168752.1, 296 aa), G4Y79_RS18195 (WP_195173309.1, 193 aa)
- TrmO, tRNA (Thr-GGU) A37 N6-methylase (COG1720; EC 2.1.1.-): G4Y79_RS09820 (WP_195172714.1, 150 aa)
- TrmR, tRNA 5-hydroxyU34 O-methylase TrmR/YrrM (COG4122; EC 2.1.1.-): G4Y79_RS11275 (WP_195172982.1, 260 aa), G4Y79_RS21115 (WP_195170226.1, 209 aa)
- Trm14, tRNA-G6 N2-methylase Trm14 (COG0116; EC 2.1.1.256): G4Y79_RS15960 (WP_195169270.1, 355 aa)
- TruA, tRNA-U38,U39,U40 pseudouridine synthase TruA (COG0101; EC 5.4.99.12): G4Y79_RS10765 (WP_195172887.1, 263 aa)
- TruB, tRNA-U55 pseudouridine synthase TruB (COG0130; EC 5.4.99.25): G4Y79_RS17990 (WP_195169638.1, 301 aa)
Not found in this genome: DusA (COG0042), MiaE (COG4445), TcdA (COG1179), Bud32 (COG3642), Pcc1 (COG2892), MnmC (COG4121), MnmE (COG0486), MnmG (COG0445), QueC (COG0603), QueD (COG0720), QueE (COG0602), QueFC (COG0780), CCA1 (COG1746), Cgi121 (COG1617), Gcd14 (COG2519), Pus10 (COG1258), SEN2 (COG1676), SelU (COG2603), Tan1 (COG1818), Thg1 (COG4021), TiaS (COG1571), TmcA (COG1444), TmcAL (COG1323), Trl1 (COG5324), Trm4 (COG0144), Trm5 (COG2520), Trm7 (COG0293), TrmJ (COG0565), Dcm (COG0270), CmoB (COG0500), TrmK (COG2384), TrmL (COG0219), TrmN6 (COG4123), TrmY (COG1901), Trm1 (COG1867), Trm10 (COG2419), TruD (COG0585), Tyw1 (COG0731), Tyw3 (COG1590),  (COG2117)
